Organism: Solanum lycopersicum
Source: MapMan bin assignment (PLAZA 5.0)

Component CAP-D2A (1):
- LOC101258510 (condensin-1 complex subunit CAP-D2)

Component CAP-G (1):
- LOC101260195 (uncharacterized LOC101260195)

Component CAP-H (1):
- LOC101261635 (condensin complex subunit 2)

MapMan bin: Cell cycle organisation > mitosis and meiosis > chromatin condensation > condensin I complex
Identifier: 13.3.1.2
Parent bin: Cell cycle organisation > mitosis and meiosis > chromatin condensation
Child terms with annotated genes: Cell cycle organisation > mitosis and meiosis > chromatin condensation > condensin I complex > component CAP-D2A (1); Cell cycle organisation > mitosis and meiosis > chromatin condensation > condensin I complex > component CAP-G (1); Cell cycle organisation > mitosis and meiosis > chromatin condensation > condensin I complex > component CAP-H (1)
